# RNA biosynthesis > RNA polymerase II-dependent transcription > transcription co-activation > MEDIATOR complex > tail module > component MED16

Organism: Chenopodium quinoa
Source: MapMan bin assignment (PLAZA 5.0)

Genes assigned to this bin (2):
- LOC110693590 (mediator of RNA polymerase II transcription subunit 16-like)
- LOC110706880 (mediator of RNA polymerase II transcription subunit 16-like)

Identifier: 15.3.4.4.3.6
Parent bin: RNA biosynthesis > RNA polymerase II-dependent transcription > transcription co-activation > MEDIATOR complex > tail module
